Organism: Liquorilactobacillus vini DSM 20605. Proteins placed by automatic annotation (unreviewed entries).

Member: tRNA (guanine(46)-N(7))-methyltransferase (EC 2.1.1.33). Genes: trmB (FD21_GL000060, A0A0R2CEL9)
  guanosine(46) in tRNA + S-adenosyl-L-methionine = N(7)-methylguanosine(46) in tRNA + S-adenosyl-L-homocysteine [RHEA:42708]

Pathway: N(7)-methylguanine-tRNA biosynthesis (trna modification) in Liquorilactobacillus vini DSM 20605.
